NGL signalling
Organism: Danio rerio
Source: CellChatDB

Ligand -> receptor pairs (+ joins subunits):
- lrrc4cb -> vav3b (cell-cell contact; KEGG: mmu04514)
- lrrc4cb -> ntng1a (cell-cell contact; KEGG: mmu04514)
- lrrc4ca -> vav3b (cell-cell contact; KEGG: mmu04514)
- lrrc4ca -> ntng1a (cell-cell contact; KEGG: mmu04514)
- lrrc4.2 -> ntng2a (cell-cell contact; KEGG: mmu04514)
- lrrc4.2 -> ntng2b (cell-cell contact; KEGG: mmu04514)
- lrrc4.1 -> ntng2a (cell-cell contact; KEGG: mmu04514)
- lrrc4.1 -> ntng2b (cell-cell contact; KEGG: mmu04514)
- lrrc4bb -> ptprfb (cell-cell contact; KEGG: mmu04514)
- lrrc4bb -> ptprfa (cell-cell contact; KEGG: mmu04514)
- lrrc4ba -> ptprfb (cell-cell contact; KEGG: mmu04514)
- lrrc4ba -> ptprfa (cell-cell contact; KEGG: mmu04514)

Ligand-side genes: lrrc4.1; lrrc4.2; lrrc4ba; lrrc4bb; lrrc4ca; lrrc4cb
Receptor genes: ntng1a; ntng2a; ntng2b; ptprfa; ptprfb; vav3b